Ubiquinone biosynthesis in Isoalcanivorax pacificus W11-5

Class: Cofactor biosynthesis. Proteins placed by automatic annotation (unreviewed entries).

Member: chorismate lyase (EC 4.1.3.40). Genes: ubiC (S7S_17725, A0A0B4XUN2)
  chorismate = 4-hydroxybenzoate + pyruvate [RHEA:16505]
Member: 4-hydroxybenzoate polyprenyltransferase (EC 2.5.1.39). Genes: ubiA (S7S_17730, A0A0B4XU17)
  all-trans-octaprenyl diphosphate + 4-hydroxybenzoate = 4-hydroxy-3-(all-trans-octaprenyl)benzoate + diphosphate [RHEA:27782]
Member: 2-methoxy-6-polyprenyl-1,4-benzoquinol methylase (EC 2.1.1.201); demethylmenaquinone methyltransferase (EC 2.1.1.163). Genes: ubiE (S7S_01635, A0A0B4XI51)
  a 2-methoxy-6-(all-trans-polyprenyl)benzene-1,4-diol + S-adenosyl-L-methionine = a 5-methoxy-2-methyl-3-(all-trans-polyprenyl)benzene-1,4-diol + S-adenosyl-L-homocysteine + H(+) [RHEA:28286]
  a 2-demethylmenaquinol + S-adenosyl-L-methionine = a menaquinol + S-adenosyl-L-homocysteine + H(+) [RHEA:42640]
Member: 4-hydroxy-3-polyprenylbenzoate decarboxylase (EC 4.1.1.98). Genes: ubiD (S7S_02005, A0A0B4XJT6)
  a 4-hydroxy-3-(all-trans-polyprenyl)benzoate + H(+) = a 2-(all-trans-polyprenyl)phenol + CO2 [RHEA:41680]
Member: 3-demethylubiquinol 3-O-methyltransferase (EC 2.1.1.64); 2-polyprenyl-6-hydroxyphenol methylase (EC 2.1.1.222). Genes: ubiG (S7S_10750, A0A0B4XQP8)
  a 3-demethylubiquinol + S-adenosyl-L-methionine = a ubiquinol + S-adenosyl-L-homocysteine + H(+) [RHEA:44380]
  a 3-(all-trans-polyprenyl)benzene-1,2-diol + S-adenosyl-L-methionine = a 2-methoxy-6-(all-trans-polyprenyl)phenol + S-adenosyl-L-homocysteine + H(+) [RHEA:31411]
Member: 3-demethoxyubiquinol 3-hydroxylase (EC 1.14.99.60). Genes: coq7 (S7S_13990, A0A0B4XQZ0)
  a 5-methoxy-2-methyl-3-(all-trans-polyprenyl)benzene-1,4-diol + AH2 + O2 = a 3-demethylubiquinol + A + H2O [RHEA:50908]
Other members. Genes: ubiJ (S7S_01630, A0A0B4XJ72), S7S_00970 (A0A0B4XJ76), S7S_00965 (A0A0B4XJL7), ubiK (S7S_17070, A0A0B4XRJ5)
